Wybutosine-tRNA(Phe) biosynthesis in Guillardia theta CCMP2712

Class: tRNA modification. Proteins placed by automatic annotation (unreviewed entries).

Member: tRNA 4-demethylwyosine synthase (AdoMet-dependent) (EC 4.1.3.44). Genes: GUITHDRAFT_85567 (L1JNZ4)
  N(1)-methylguanosine(37) in tRNA(Phe) + pyruvate + S-adenosyl-L-methionine = 4-demethylwyosine(37) in tRNA(Phe) + 5'-deoxyadenosine + L-methionine + CO2 + H2O [RHEA:36347]
